3-deoxy-D-manno-octulosonate biosynthesis in Flavobacterium saccharophilum

Class: Carbohydrate biosynthesis. Proteins placed by automatic annotation (unreviewed entries).

Sub-pathway: 3-deoxy-D-manno-octulosonate from D-ribulose 5-phosphate
Step 2 of 3: 3-deoxy-8-phosphooctulonate synthase (EC 2.5.1.55). Genes: SAMN05444366_1758 (A0A1M7DYK7)
  D-arabinose 5-phosphate + phosphoenolpyruvate + H2O = 3-deoxy-alpha-D-manno-2-octulosonate-8-phosphate + phosphate [RHEA:14053]
